Gut microbiome atlas model msp_1094: Sphingolipid metabolism
Organism: unclassified Christensenellaceae-Catabacteriaceae (metagenomic species pangenome msp_1094)
5 reactions.
The model file names no subsystems; reactions are grouped by the subsystem or pathway that their identifiers have in BiGG, VMH, KEGG or MetaCyc, so a group may be only a fragment of its pathway.

reaction | equation | compartment | EC | gene rule | PMID
rxn02134: Sphinganine:NADP+ 3-oxidoreductase | NADPH + H+ + 3-Dehydrosphinganine → NADP + Sphinganine | cytosol | 1.1.1.102 | - | -
rxn02409: beta-D-Galactosyl-1,4-beta-D-glucosylceramide galactohydrolase | H2O + LacCer → beta D-Galactose + Glucocerebroside | cytosol | 3.2.1.23 | - | -
rxn01089: D-Glucosyl-N-acylsphingosine glucohydrolase | H2O + Glucocerebroside → D-Glucose + Ceramide | cytosol | 3.2.1.45 | - | -
rxn02821: Acylneuraminyl hydrolase | H2O + GM4 → Neu5Ac + Cerebroside | cytosol | 3.2.1.18 | - | -
rxn11567: beta-D-Galactosyl-1,4-beta-D-glucosylceramide galactohydrolase | H2O + LacCer → Galactose + Glucocerebroside | cytosol | 3.2.1.23 | - | -